A KEGG organism pathway
Organism: Microbacterium foliorum (Prokaryotes > Bacteria > Actinomycetota > Microbacterium)
The steps and any description are KEGG's general ones. This genome's genes are matched to them by orthology.

Reaction sequence 1
Step 1: D-Glucose 1-phosphate => dTDP-glucose. dTTP + D-Glucose 1-phosphate <=> Diphosphate + dTDP-glucose (R02328, EC 2.7.7.24). Catalysed by glucose-1-phosphate thymidylyltransferase: rfbA (DXT68_06050).
Step 2: dTDP-glucose => dTDP-4-oxo-6-deoxy-D-glucose. dTDP-glucose <=> dTDP-4-oxo-6-deoxy-D-glucose + H2O (R06513, EC 4.2.1.46). Catalysed by dTDP-glucose 4,6-dehydratase: rfbB (DXT68_06055).
Step 3: dTDP-4-oxo-6-deoxy-D-glucose <=> dTDP-4-dehydro-beta-L-rhamnose (R06514, EC 5.1.3.13). Catalysed by dTDP-4-dehydrorhamnose 3,5-epimerase/reductase: DXT68_06060.
Step 4: dTDP-4-dehydro-beta-L-rhamnose => dTDP-L-rhamnose. dTDP-L-rhamnose + NADP+ <=> dTDP-4-dehydro-beta-L-rhamnose + NADPH + H+ (R02777, EC 1.1.1.133). Catalysed by dTDP-4-dehydrorhamnose 3,5-epimerase/reductase: DXT68_06060.

Further reactions
D-Glucose 1-phosphate <=> D-Glucose 6-phosphate (R08639, EC 5.4.2.2). Catalysed by phosphoglucomutase: DXT68_14490.
1D-myo-Inositol 3-phosphate => myo-Inositol. 1D-myo-Inositol 3-phosphate + H2O <=> myo-Inositol + Orthophosphate (R01187, EC 3.1.3.25). Catalysed by myo-inositol-1(or 4)-monophosphatase: DXT68_04185.
D-Glucose => D-Glucose 6-phosphate. ATP + D-Glucose <=> ADP + D-Glucose 6-phosphate (R00299, EC 2.7.1.2). Catalysed by glucokinase: DXT68_15405; glucokinase: DXT68_04720, DXT68_00710.

Compounds on the reference map, across all species
D-Glucose; D-Glucose 6-phosphate; D-Glucose 1-phosphate; myo-Inositol; Streptomycin; dTDP-4-dehydro-beta-L-rhamnose; 2,4,6/3,5-Pentahydroxycyclohexanone; dTDP-glucose; Streptidine 6-phosphate; Streptomycin 6-phosphate; 1-Amino-1-deoxy-scyllo-inositol; Dihydrostreptomycin 6-phosphate; 1-Amino-1-deoxy-scyllo-inositol 4-phosphate; 1-Guanidino-1-deoxy-scyllo-inositol 4-phosphate; 1D-1-Guanidino-3-amino-1,3-dideoxy-scyllo-inositol; dTDP-L-rhamnose; dTDP-L-dihydrostreptose; 1D-myo-Inositol 3-phosphate; 1-Guanidino-1-deoxy-scyllo-inositol; 1D-1-Guanidino-1-deoxy-3-dehydro-scyllo-inositol; O-(1->4)-alpha-L-Dihydrostreptosyl-streptidine 6-phosphate; NDP-N-methyl-L-glucosamine; N1-Amidinostreptamine 6-phosphate; dTDP-4-oxo-6-deoxy-D-glucose

Name of this pathway: Streptomycin biosynthesis - Microbacterium foliorum
KEGG pathway mfol00521
Class: Metabolism > Biosynthesis of other secondary metabolites

Streptomycin is an aminocyclitol-aminoglycoside antibiotic produced by Streptomyces griseus. Streptomycin consists of aminocyclitol (streptidine), 6-deoxyhexose (streptose), and N-methyl-L-glucosamine moieties, which are formed by independent biosynthetic pathways. All of the moieties are derived from D-glucose. The streptidine moiety is synthesized via myo-inositol, which is then oxidized at C-1 and transaminated to give scyllo-inosamine. After phosphorylation, the compound is transamidinated by arginine. The same procedure is repeated at the C-3 position. The streptose moiety is made from D-glucose via a dTDP-glucose pathway. The exact biosynthetic route for the N-methyl-L-glucosamine moiety is unknown, though the biosynthetic gene cluster have been proposed.

Modules complete in this genome
dTDP-L-Rha biosynthesis, Glc-1P => dTDP-L-Rha (M00793)

Related pathways
Polyketide sugar unit biosynthesis
